A KEGG organism pathway
Organism: Cylindrospermopsis raciborskii (Prokaryotes > Bacteria > Cyanobacteriota > Cylindrospermopsis)
Derived from the reference map by orthology, which does not show that the pathway is active here.

## Reaction sequence 1
(1) beta-D-Glucose 6-phosphate => D-Glucono-1,5-lactone 6-phosphate. beta-D-Glucose 6-phosphate + NADP+ <=> D-Glucono-1,5-lactone 6-phosphate + NADPH + H+ (R02736, EC 1.1.1.363, 1.1.1.49). Catalysed by glucose-6-phosphate 1-dehydrogenase: zwf (L3I90_15355). Alternatively: beta-D-Glucose 6-phosphate + NAD+ <=> D-Glucono-1,5-lactone 6-phosphate + NADH + H+ (R10907, EC 1.1.1.363). Catalysed by glucose-6-phosphate 1-dehydrogenase: zwf.
(2) D-Glucono-1,5-lactone 6-phosphate => 6-Phospho-D-gluconate. D-Glucono-1,5-lactone 6-phosphate + H2O <=> 6-Phospho-D-gluconate (R02035, EC 3.1.1.31). Catalysed by 6-phosphogluconolactonase: pgl (L3I90_13975).
(3) 6-Phospho-D-gluconate => D-Ribulose 5-phosphate. 6-Phospho-D-gluconate + NADP+ <=> D-Ribulose 5-phosphate + CO2 + NADPH + H+ (R01528, EC 1.1.1.44). Catalysed by 6-phosphogluconate dehydrogenase: gndA (L3I90_13520). Alternatively: 6-Phospho-D-gluconate + NAD+ <=> D-Ribulose 5-phosphate + CO2 + NADH + H+ (R10221, EC 1.1.1.343). Catalysed by 6-phosphogluconate dehydrogenase: gndA.
(4) D-Ribulose 5-phosphate <=> D-Xylulose 5-phosphate (R01529, EC 5.1.3.1). Catalysed by ribulose-phosphate 3-epimerase: rpe (L3I90_09035).
(5) From the product of step 3: D-Ribulose 5-phosphate <=> D-Ribose 5-phosphate. D-Ribose 5-phosphate <=> D-Ribulose 5-phosphate (R01056, EC 5.3.1.6). Catalysed by ribose 5-phosphate isomerase A: rpiA (L3I90_09195).
(6) D-Ribose 5-phosphate + D-Xylulose 5-phosphate <=> Sedoheptulose 7-phosphate + D-Glyceraldehyde 3-phosphate. Sedoheptulose 7-phosphate + D-Glyceraldehyde 3-phosphate <=> D-Ribose 5-phosphate + D-Xylulose 5-phosphate (R01641, EC 2.2.1.1). Catalysed by transketolase: tkt (L3I90_09420).
(7) Sedoheptulose 7-phosphate + D-Glyceraldehyde 3-phosphate <=> D-Erythrose 4-phosphate + D-Fructose 6-phosphate (R08575, EC 2.2.1.2). Catalysed by transaldolase: L3I90_05420, L3I90_07245.
(8) D-Erythrose 4-phosphate + D-Xylulose 5-phosphate <=> D-Fructose 6-phosphate + D-Glyceraldehyde 3-phosphate. D-Fructose 6-phosphate + D-Glyceraldehyde 3-phosphate <=> D-Erythrose 4-phosphate + D-Xylulose 5-phosphate (R01067, EC 2.2.1.1). Catalysed by transketolase: tkt.
(9) D-Fructose 6-phosphate <=> alpha-D-Glucose 6-phosphate. alpha-D-Glucose 6-phosphate <=> D-Fructose 6-phosphate (R13199, EC 5.3.1.9). Catalysed by glucose-6-phosphate isomerase: L3I90_04030.
(10) alpha-D-Glucose 6-phosphate <=> beta-D-Glucose 6-phosphate (R02739, EC 5.3.1.9). Catalysed by glucose-6-phosphate isomerase: L3I90_04030.

## Reaction sequence 2 (genes listed for only part of it)
(1) D-Ribulose 5-phosphate + Formaldehyde <=> D-arabino-Hex-3-ulose 6-phosphate. Reaction R05338. No gene is listed for this step.
(2) D-arabino-Hex-3-ulose 6-phosphate <=> D-Fructose 6-phosphate. Reaction R05339. No gene is listed for this step.
(3) D-Fructose 6-phosphate => D-Fructose 1,6-bisphosphate. ATP + D-Fructose 6-phosphate <=> ADP + D-Fructose 1,6-bisphosphate (R00756, EC 2.7.1.11). Catalysed by ATP-dependent phosphofructokinase / diphosphate-dependent phosphofructokinase: L3I90_15330.
(4) D-Fructose 1,6-bisphosphate <=> D-Glyceraldehyde 3-phosphate. D-Fructose 1,6-bisphosphate <=> Glycerone phosphate + D-Glyceraldehyde 3-phosphate (R01068, EC 4.1.2.13). Catalysed by fructose-bisphosphate aldolase, class II: fba (L3I90_11745).

## Further reactions
  2-Dehydro-3-deoxy-6-phospho-D-gluconate <=> D-Glyceraldehyde 3-phosphate + Pyruvate (R05605, EC 4.1.2.14). Catalysed by 2-dehydro-3-deoxyphosphogluconate aldolase / (4S)-4-hydroxy-2-oxoglutarate aldolase: L3I90_09975.
  D-Ribose 5-phosphate <=> 5-Phospho-alpha-D-ribose 1-diphosphate. ATP + D-Ribose 5-phosphate <=> AMP + 5-Phospho-alpha-D-ribose 1-diphosphate (R01049, EC 2.7.6.1). Catalysed by ribose-phosphate pyrophosphokinase: L3I90_04750.
  D-Fructose 6-phosphate <=> D-Fructose 1,6-bisphosphate. Diphosphate + D-Fructose 6-phosphate <=> Orthophosphate + D-Fructose 1,6-bisphosphate (R00764, EC 2.7.1.90). Catalysed by ATP-dependent phosphofructokinase / diphosphate-dependent phosphofructokinase: L3I90_15330.
  D-Fructose 1,6-bisphosphate => D-Fructose 6-phosphate. D-Fructose 1,6-bisphosphate + H2O <=> D-Fructose 6-phosphate + Orthophosphate (R00762, EC 3.1.3.11). Catalysed by fructose-1,6-bisphosphatase I: fbp (L3I90_15360); fructose-1,6-bisphosphatase II / sedoheptulose-1,7-bisphosphatase: glpX (L3I90_16590).
  alpha-D-Glucose 6-phosphate <=> beta-D-Fructose 6-phosphate (R02740, EC 5.3.1.9). Catalysed by glucose-6-phosphate isomerase: L3I90_04030.
  D-Ribose <=> D-Ribose 5-phosphate. ATP + D-Ribose <=> ADP + D-Ribose 5-phosphate (R01051, EC 2.7.1.15). Catalysed by ribokinase: rbsK (L3I90_13945).
  2-Deoxy-D-ribose 5-phosphate <=> D-Glyceraldehyde 3-phosphate. 2-Deoxy-D-ribose 5-phosphate <=> D-Glyceraldehyde 3-phosphate + Acetaldehyde (R01066, EC 4.1.2.4). Catalysed by deoxyribose-phosphate aldolase: deoC (L3I90_02730).
  Deoxyribose <=> 2-Deoxy-D-ribose 5-phosphate. 2-Deoxy-D-ribose 5-phosphate + ADP <=> Deoxyribose + ATP (R02750, EC 2.7.1.15). Catalysed by ribokinase: rbsK.

The pathway described above: Pentose phosphate pathway - Cylindrospermopsis raciborskii
KEGG pathway crk00030
Class: Metabolism > Carbohydrate metabolism

## Modules complete in this genome
  Pentose phosphate pathway (Pentose phosphate cycle) (M00004)
  PRPP biosynthesis, ribose-5P => PRPP (M00005)
  Pentose phosphate pathway, oxidative phase, glucose-6P => ribulose-5P (M00006)
  Pentose phosphate pathway, non-oxidative phase, fructose-6P => ribose-5P (M00007)
